Organism: Oceanobacillus piezotolerans. Proteins placed by automatic annotation (unreviewed entries).

Sub-pathway: S-adenosyl-L-methionine from L-methionine
Step 1 of 1: methionine adenosyltransferase (EC 2.5.1.6). Genes: metK (D8M04_04445, A0A498DEW5)
  L-methionine + ATP + H2O = S-adenosyl-L-methionine + phosphate + diphosphate [RHEA:21080]

Pathway: S-adenosyl-L-methionine biosynthesis (amino-acid biosynthesis) in Oceanobacillus piezotolerans.
